Organism: Macaca mulatta

Receptors in cell-cell communication lists:
- CCRL2 (C-C chemokine receptor-like 2): listed by ConnectomeDB2025; inferred from the human pair; PMID 18794339, 27716822
- CMKLR1: listed by ConnectomeDB2025; inferred from the human pair; PMID 14530373, 14675762, 14701797, 27716822, 27742615
- CMKLR2 (Chemerin-like receptor 2): listed by ConnectomeDB2025; inferred from the human pair; PMID 18165312, 27716822, 34241650

Ligand: RARRES2